Sulfur metabolism in Robiginitalea myxolifaciens DSM 21019
Subsystem of EMBL GEMs Robiginitalea myxolifaciens DSM 21019, a genome-scale metabolic model of Robiginitalea myxolifaciens DSM 21019. It holds 5 reactions and 1 gene.
The model file names no subsystems; reactions are grouped by the subsystem or pathway that their identifiers have in BiGG, VMH, KEGG or MetaCyc, so a group may be only a fragment of its pathway.

1. FMNH2 dependent monooxygenase
   Reduced FMN + O2 + Taurine => Aminoacetaldehyde + FMN + H+ + H2O + Sulfite  (cytosol)

2. Aminoacetaldehyde oxidation
   Aminoacetaldehyde + H2O + NAD+ => Glycine + 2 H+ + NADH  (cytosol)
   Genes: WP_092982356.1

3. Thiosulfate Reductase, EC 2.8.1.3
   2 Reduced glutathione + Thiosulfate <=> Oxidized glutathione + Hydrogen sulfide + Sulfite  (cytosol)

4. PAPSSH, EC 3.6.2.2
   H2O + 3'-Phosphoadenylyl sulfate => 2 H+ + Adenosine 3',5'-bisphosphate + Sulfate  (cytosol)

5. Sulfite reductase (menaquinol) periplasmic
   3 Menaquinol 8 [cytosol] + 2 H+ [periplasm] + Sulfite [periplasm] => 3 Menaquinone 8 [cytosol] + 3 H2O [periplasm] + Hydrogen sulfide [periplasm]